Protein homeostasis > ubiquitin-proteasome system > membrane-associated protein degradation > ER-associated protein degradation (ERAD) > substrate extraction > membrane protein retrotranslocase (DFM1)
Oryza sativa Japonica Group, MapMan bin assignment (MapMan store resource 541)

Identifier: 19.2.4.2.2.2
Parent bin: Protein homeostasis > ubiquitin-proteasome system > membrane-associated protein degradation > ER-associated protein degradation (ERAD) > substrate extraction

Genes assigned to this bin (2):
- LOC4334809 (derlin-2-like)
- LOC4338013 (derlin-1-like)
